702969.3 (emmamglass/ProbioticsAndWomensHealth): Methane metabolism
Organism: Corynebacterium gottingense
9 reactions and 9 genes.
The model file names no subsystems; reactions are grouped by the subsystem or pathway that their identifiers have in BiGG, VMH, KEGG or MetaCyc, so a group may be only a fragment of its pathway.
Gene identifiers with a prefix, such as cii:CIMIT_10555, appear to be sequence matches in KEGG and can belong to other species.

- Glycerone-phosphate + Glyceraldehyde3-phosphate <=> D-fructose-1,6-bisphosphate in the cytosol. Fructose-Bisphosphate Aldolase, Putative (EC 4.1.2.13), encoded by cii:CIMIT_10555.
- ATP + D-fructose-6-phosphate <=> ADP + H+ + D-fructose-1,6-bisphosphate in the cytosol. Phosphofructokinase (EC 2.7.1.11), encoded by cii:CIMIT_05215.
- H2O + D-fructose-1,6-bisphosphate <=> Phosphate + D-fructose-6-phosphate in the cytosol. Fructose-1,6-Bisphosphatase, Putative / D-Fructose-1,6-Bisphosphate 1-Phosphohydrolase, Putative / Fbpase, Putative (EC 3.1.3.11), encoded by cii:CIMIT_04040.
- H4MPT + L-Serine <=> 5,10-Methylenetetrahydromethanopterin + H2O + Glycine in the cytosol. 5,10-methylenetetrahydromethanopterin:glycine hydroxymethyltransferase (EC 2.1.2.-, 2.1.2.1), encoded by cii:CIMIT_03985.
- Reduced coenzyme F420 + 5,10-Methylenetetrahydromethanopterin <=> 5-Methyl-H4MPT + H+ + Coenzyme F420 in the cytosol. 5,10-Methylenetetrahydromethanopterin:coenzyme-F420 oxidoreductase (EC 1.5.98.2, 1.5.99.11), encoded by hae:halTADL_1346.
- Coenzyme F420 + ATP + L-Glutamate => 5-O-({[(2S)-1-{[(1S)-1-carboxylato-4-{[(1S)-1-carboxylato-4-{[(1S)-1,3-dicarboxylatopropyl]amino}-4-oxobutyl]amino}-4-oxobutyl]amino}-1-oxopropan-2-yl]oxy}phosphinato)-1-deoxy-1-(8-hydroxy-2,4-dioxo-2H-pyrimido[4,5-b]quinolin-3-id-10(4H)-yl)-D-ribitol + ADP + Phosphate + H+ in the cytosol. L-glutamate:coenzyme gamma-F420-2 (ADP-forming) (EC 6.3.2.32), encoded by cgv:CGLAU_09760.
- Methanamine + L-Glutamate <=> N-Methyl-L-glutamate + NH3 in the cytosol. Methylamine:L-glutamate N-methyltransferase (EC 2.1.1.21), encoded by gah:GAH_01669.
- CoM-S-S-CoB + Dihydromethanophenazine <=> HTP + Methanophenazine + CoM in the cytosol. Coenzyme B:coenzyme M:methanophenazine oxidoreductase (EC 1.8.98.1), encoded by mmh:Mmah_0921.
- CO2 + 3 H+ + Reducedferredoxin <=> CO + H2O + Oxidizedferredoxin in the cytosol. carbon-monoxide,water:ferredoxin oxidoreductase (EC 1.2.7.4), encoded by tki:TKV_c20110.

Genes: cii:CIMIT_10555, cii:CIMIT_03985, cgv:CGLAU_09760, hae:halTADL_1346, gah:GAH_01669, cii:CIMIT_05215, mmh:Mmah_0921, tki:TKV_c20110, cii:CIMIT_04040